Organism: Rhodococcus oxybenzonivorans. Proteins placed by automatic annotation (unreviewed entries).

Member: purine-nucleoside phosphorylase (EC 2.4.2.1). Genes: CBI38_19470 (A0A2S2C478)
  a purine 2'-deoxy-D-ribonucleoside + phosphate = a purine nucleobase + 2-deoxy-alpha-D-ribose 1-phosphate [RHEA:36431]

Pathway: purine nucleoside salvage (purine metabolism) in Rhodococcus oxybenzonivorans.
